Ergosterol biosynthesis in Lipomyces starkeyi NRRL Y-11557

Class: Steroid metabolism. Proteins placed by automatic annotation (unreviewed entries).

Sub-pathway: ergosterol from zymosterol
Step 1 of 5: sterol 24-C-methyltransferase (EC 2.1.1.41). Genes: LIPSTDRAFT_54828 (A0A1E3Q355)
  zymosterol + S-adenosyl-L-methionine = fecosterol + S-adenosyl-L-homocysteine + H(+) [RHEA:21128]

Not placed at a step:
Other members. Genes: LIPSTDRAFT_5903 (A0A1E3PYB0)
